Organism: Pyrrhoderma noxium. Proteins placed by automatic annotation (unreviewed entries).

Sub-pathway: GMP from XMP (L-Gln route)
Step 1 of 1: GMP synthase (glutamine-hydrolyzing) (EC 6.3.5.2). Genes: PNOK_0797400 (A0A286UA15)
  XMP + L-glutamine + ATP + H2O = GMP + L-glutamate + AMP + diphosphate + 2 H(+) [RHEA:11680]

Pathway: GMP biosynthesis (purine metabolism) in Pyrrhoderma noxium.
